Inositol phosphate metabolism in Ruminococcaceae bacterium D16
Subsystem of AGORA2 Ruminococcaceae bacterium D16, a genome-scale metabolic model of Ruminococcaceae bacterium D16, version 2.01. It holds 3 reactions and 1 gene.

reaction | equation | compartment | EC | gene rule | PMID
MI1PP: Myo-Inositol 1-Phosphatase | Water + 1D-myo-inositol 1-phosphate(2-) -> myo-inositol + hydrogenphosphate | cytosol | 3.1.3.25 | 552398.3.peg.1727 | -
MI3PP: Myo-Inositol 3-Phosphatase | Water + 1D-myo-inositol 3-phosphate(2-) -> myo-inositol + hydrogenphosphate | cytosol | 3.1.3.25 | 552398.3.peg.1727 | -
MI4PP: Myo-Inositol 4-Phosphatase | Water + 1D-myo-inositol 4-phosphate(2-) -> myo-inositol + hydrogenphosphate | cytosol | 3.1.3.25 | 552398.3.peg.1727 | -